Pyrimidine biosynthesis in Boseaceae bacterium BT-24-1

Genome GCA_025846845.1 (Alphaproteobacteria); 10 of 10 orthologous groups present.

- PyrB, Asparta (COG0540; Hte carbamoyltransferase, catalytic subunit): OIU35_02400 (MCV9935204.1, 314 aa)
- PyrC, Dihydroorotase (COG0418; EC 3.5.2.3): OIU35_23135 (MCV9939256.1, 364 aa)
  (S)-dihydroorotate + H2O = N-carbamoyl-L-aspartate + H(+)
- AllB, Dihydroorotase (COG0044; EC 3.5.2.3): OIU35_02390 (MCV9935202.1, 431 aa), OIU35_21875 (MCV9939006.1, 492 aa), OIU35_21955 (MCV9939021.1, 449 aa), OIU35_21995 (MCV9939029.1, 480 aa)
  (S)-dihydroorotate + H2O = N-carbamoyl-L-aspartate + H(+)
- PyrD, Dihydroorotate dehydrogenase (COG0167; EC 1.3.5.2): OIU35_10805 (MCV9936851.1, 320 aa), OIU35_15030 (MCV9937667.1, 362 aa)
  (S)-dihydroorotate + a quinone = orotate + a quinol
- PyrE, Orotate phosphoribosyltransferase (COG0461; EC 2.4.2.10): OIU35_10795 (MCV9936849.1, 226 aa), OIU35_23140 (MCV9939257.1, 236 aa)
  orotidine 5'-phosphate + diphosphate = orotate + 5-phospho-alpha-D-ribose 1-diphosphate
- PyrF, Orotidine-5'-phosphate decarboxylase (COG0284; EC 4.1.1.23): OIU35_15455 (MCV9937749.1, 235 aa)
  orotidine 5'-phosphate + H(+) = UMP + CO2
- Adk, Adenylate kinase (COG0563; EC 2.7.4.3): OIU35_26440 (MCV9939907.1, 193 aa)
  AMP + ATP = 2 ADP
- PyrH, Uridylate kinase (COG0528; EC 2.7.4.22): OIU35_01350 (MCV9934998.1, 235 aa)
  UMP + ATP = UDP + ADP
- Ndk, Nucleoside diphosphate kinase (COG0105; EC 2.7.4.6): OIU35_03770 (MCV9935471.1, 140 aa)
  (1) a ribonucleoside 5'-diphosphate + ATP = a ribonucleoside 5'-triphosphate + ADP. (2) a 2'-deoxyribonucleoside 5'-diphosphate + ATP = a 2'-deoxyribonucleoside 5'-triphosphate + ADP
- PyrG, CTP synthase (UTP-ammonia lyase) (COG0504; EC 6.3.4.2): OIU35_01545 (MCV9935037.1, 542 aa)
  UTP + L-glutamine + ATP + H2O = CTP + L-glutamate + ADP + phosphate + 2 H(+)
